# RNA degradation - Buttiauxella selenatireducens
KEGG pathway bsel03018
Organism: Buttiauxella selenatireducens (Prokaryotes > Bacteria > Enterobacteria > Buttiauxella)
Genes are placed on KEGG's reference pathway by orthology. The organism may not use every step.
Only part of this genome's gene assignments is listed here.
Class: Genetic Information Processing > Folding, sorting and degradation

The correct processing, quality control and turnover of cellular RNA molecules are critical to many aspects in the expression of genetic information. In eukaryotes, two major pathways of mRNA decay exist and both pathways are initiated by poly(A) shortening of the mRNA. In the 5' to 3' pathway, this is followed by decapping which then permits the 5' to 3' exonucleolytic degradation of transcripts. In the 3' to 5' pathway, the exosome, a large multisubunit complex, plays a key role. The exosome exists in archaeal cells, too. In bacteria, endoribonuclease E, a key enzyme involved in RNA decay and processing, organizes a protein complex called degradosome. RNase E or R interacts with the phosphate-dependent exoribonuclease polynucleotide phosphorylase, DEAD-box helicases, and additional factors in the RNA-degrading complex.

Genes
- ppk1 (RHD99_05915): polyphosphate kinase [K00937; EC 2.7.4.1]
- pnp (RHD99_02540): polyribonucleotide nucleotidyltransferase [K00962; EC 2.7.7.8]
- pcnB (RHD99_19850): poly(A) polymerase [K00970; EC 2.7.7.19]
- eno (RHD99_04360): enolase 1/2/3 [K01689; EC 4.2.1.11]
- rho (RHD99_23000): transcription termination factor Rho [K03628]
- recQ (RHD99_22835): ATP-dependent DNA helicase RecQ [K03654; EC 5.6.2.4]
- hfq (RHD99_21450): host factor-I protein [K03666]
- rhlB (RHD99_23010): ATP-dependent RNA helicase RhlB [K03732; EC 5.6.2.7]
- dnaK (RHD99_03215): molecular chaperone DnaK [K04043]
- groL (RHD99_21590): chaperonin GroEL [K04077; EC 5.6.1.7]
- RHD99_02555: DEAD/DEAH family ATP-dependent RNA helicase [K05592; EC 5.6.2.7]
- rne (RHD99_15345): ribonuclease E [K08300; EC 3.1.26.12]
- rppH (RHD99_04115): putative (di)nucleoside polyphosphate hydrolase [K08311; EC 3.6.1.-]
- rhlE (RHD99_17120): ATP-dependent RNA helicase RhlE [K11927; EC 5.6.2.7]
- rnr (RHD99_21415): ribonuclease R [K12573; EC 3.1.13.1]
